Organism: Asaccharospora irregularis DSM 2635. Proteins placed by automatic annotation (unreviewed entries).

Sub-pathway: FMN from riboflavin (ATP route)
Step 1 of 1: riboflavin kinase (EC 2.7.1.26); FAD synthase (EC 2.7.7.2). Genes: SAMN04488530_11067 (A0A1M5NHX5)
  riboflavin + ATP = FMN + ADP + H(+) [RHEA:14357]
  FMN + ATP + H(+) = FAD + diphosphate [RHEA:17237]

Pathway: FMN biosynthesis (cofactor biosynthesis) in Asaccharospora irregularis DSM 2635.
